Protein export - Candidatus Phytoplasma sacchari
KEGG pathway psah03060
Organism: Candidatus Phytoplasma sacchari (Prokaryotes > Bacteria > Mycoplasmatota > Phytoplasma)
Derived from the reference map by orthology, which does not show that the pathway is active here.
Only part of this genome's gene assignments is listed here.
Class: Genetic Information Processing > Folding, sorting and degradation

## Genes
- secA (O7R10_00830): preprotein translocase subunit SecA [K03070; EC 7.4.2.8]
- secY (O7R10_01370): preprotein translocase subunit SecY [K03076]
- ffh (O7R10_00890): signal recognition particle subunit SRP54 [K03106; EC 3.6.5.4]
- ftsY (O7R10_00885): fused signal recognition particle receptor [K03110]
